Butanoate metabolism - Psychroserpens sp. NJDZ02
KEGG pathway psyn00650
Organism: Psychroserpens sp. NJDZ02 (Prokaryotes > Bacteria > Bacteroidota > Psychroserpens)
Genes are placed on KEGG's reference pathway by orthology. The organism may not use every step.
Class: Metabolism > Carbohydrate metabolism

Reactions
  Acetyl-CoA <=> Acetoacetyl-CoA. 2 Acetyl-CoA <=> CoA + Acetoacetyl-CoA (R00238, EC 2.3.1.9). Catalysed by acetyl-CoA C-acetyltransferase: E9099_17620.
  (S)-3-Hydroxy-3-methylglutaryl-CoA => Acetoacetate + Acetyl-CoA. (S)-3-Hydroxy-3-methylglutaryl-CoA <=> Acetyl-CoA + Acetoacetate (R01360, EC 4.1.3.4). Catalysed by hydroxymethylglutaryl-CoA lyase: E9099_01050.
  Succinate semialdehyde => Succinate. Succinate semialdehyde + NAD+ + H2O <=> Succinate + NADH + H+ (R00713, EC 1.2.1.16). Catalysed by succinate-semialdehyde dehydrogenase / glutarate-semialdehyde dehydrogenase: E9099_16110, E9099_12115.
  Succinate semialdehyde => Succinate. Succinate semialdehyde + NADP+ + H2O <=> Succinate + NADPH + H+ (R00714, EC 1.2.1.16, 1.2.1.79). Catalysed by succinate-semialdehyde dehydrogenase / glutarate-semialdehyde dehydrogenase: E9099_16110, E9099_12115.
  Acetoacetate <=> Acetoacetyl-CoA. Succinyl-CoA + Acetoacetate <=> Succinate + Acetoacetyl-CoA (R00410, EC 2.8.3.5). Catalysed by 3-oxoacid CoA-transferase subunit A: E9099_06555; 3-oxoacid CoA-transferase subunit B: E9099_06550.
  Succinate <=> Fumarate. Quinone + Succinate <=> Hydroquinone + Fumarate (R02164, EC 1.3.5.1). Catalysed by succinate dehydrogenase flavoprotein subunit: E9099_05735; succinate dehydrogenase iron-sulfur subunit: E9099_05730; succinate dehydrogenase cytochrome b subunit: E9099_05740.
  Pyruvate => (S)-2-Acetolactate. (S)-2-Acetolactate + CO2 <=> 2 Pyruvate (R00226, EC 2.2.1.6). Catalysed by acetolactate synthase I/II/III large subunit: ilvB (E9099_07290); acetolactate synthase I/III small subunit: ilvN (E9099_07295).
  (S)-2-Acetolactate => (R)-Acetoin. (S)-2-Acetolactate <=> (R)-Acetoin + CO2 (R02948, EC 4.1.1.5). Catalysed by acetolactate decarboxylase: budA (E9099_16395).
  Crotonoyl-CoA <=> (S)-3-Hydroxybutanoyl-CoA. (S)-3-Hydroxybutanoyl-CoA <=> Crotonoyl-CoA + H2O (R03026, EC 4.2.1.150). Catalysed by short-chain-enoyl-CoA hydratase: E9099_06410.
  (S)-3-Hydroxybutanoyl-CoA <=> Acetoacetyl-CoA. (S)-3-Hydroxybutanoyl-CoA + NAD+ <=> Acetoacetyl-CoA + NADH + H+ (R01975, EC 1.1.1.35). Catalysed by 3-hydroxyacyl-CoA dehydrogenase: E9099_03285; 3-hydroxyacyl-CoA dehydrogenase: E9099_12500.
  (S)-3-Hydroxybutanoyl-CoA <=> Acetoacetyl-CoA. (S)-3-Hydroxybutanoyl-CoA + NADP+ <=> Acetoacetyl-CoA + NADPH + H+ (R01976, EC 1.1.1.157). Catalysed by 3-hydroxybutyryl-CoA dehydrogenase: E9099_18880.
  Succinyl-CoA <=> Succinate. Succinyl-CoA + Acetate <=> Acetyl-CoA + Succinate (R10343, EC 2.8.3.18). Catalysed by succinyl-CoA:acetate CoA-transferase: E9099_05775.
